Organism: Parahoeflea olei. Proteins placed by automatic annotation (unreviewed entries).

Sub-pathway: L-tryptophan from chorismate
Step 1 of 5: anthranilate synthase (EC 4.1.3.27). Genes: AWJ14_08875 (A0A1C1Z0E0)
  chorismate + L-glutamine = anthranilate + pyruvate + L-glutamate + H(+) [RHEA:21732]
Step 2 of 5: anthranilate phosphoribosyltransferase (EC 2.4.2.18). Genes: trpD (AWJ14_16615, A0A1C1YSZ1)
  N-(5-phospho-beta-D-ribosyl)anthranilate + diphosphate = 5-phospho-alpha-D-ribose 1-diphosphate + anthranilate [RHEA:11768]
Step 3 of 5: phosphoribosylanthranilate isomerase (EC 5.3.1.24). Genes: trpF (AWJ14_12640, A0A1C1YRC1)
  N-(5-phospho-beta-D-ribosyl)anthranilate = 1-(2-carboxyphenylamino)-1-deoxy-D-ribulose 5-phosphate [RHEA:21540]
Step 4 of 5: indole-3-glycerol-phosphate synthase (EC 4.1.1.48). Genes: trpC (AWJ14_16620, A0A1C1YT62)
  1-(2-carboxyphenylamino)-1-deoxy-D-ribulose 5-phosphate + H(+) = (1S,2R)-1-C-(indol-3-yl)glycerol 3-phosphate + CO2 + H2O [RHEA:23476]
Step 5 of 5: tryptophan synthase (EC 4.2.1.20). Genes: trpA (AWJ14_12630, A0A1C1YR58), trpB (AWJ14_12635, A0A1C1YR92)
  (1S,2R)-1-C-(indol-3-yl)glycerol 3-phosphate + L-serine = D-glyceraldehyde 3-phosphate + L-tryptophan + H2O [RHEA:10532]

Pathway: L-tryptophan biosynthesis (amino-acid biosynthesis) in Parahoeflea olei.
